Valine, leucine, and isoleucine metabolism in Legionella fallonii LLAP 10
Subsystem of EMBL GEMs Legionella fallonii LLAP 10, a genome-scale metabolic model of Legionella fallonii LLAP 10. It holds 20 reactions and 11 genes.
The model file names no subsystems; reactions are grouped by the subsystem or pathway that their identifiers have in BiGG, VMH, KEGG or MetaCyc, so a group may be only a fragment of its pathway.

reaction | equation | compartment | EC | gene rule | PMID
3HBCOAHL: 3-hydroxyisobutyryl-CoA hydrolase | H2O + (S)-3-Hydroxyisobutyryl-CoA -> CoA + H+ + 3-Hydroxy-2-methylpropanoate | cytosol | 3.1.2.4 | - | -
HIBDkt: 3-hydroxyisobutyrate dehydrogenase | NAD+ + 3-Hydroxy-2-methylpropanoate -> H+ + NADH + (S)-Methylmalonate semialdehyde | cytosol | 1.1.1.35 | WP_045094507.1 | -
ACLS: Acetolactate synthase | H+ + 2 Pyruvate -> (S)-2-Acetolactate + CO2 | cytosol | 2.2.1.6 | WP_045096858.1 | -
KARA1: Ketol-acid reductoisomerase (2,3-dihydroxy-3-methylbutanoate) | (R)-2,3-Dihydroxy-3-methylbutanoate + NADP+ <-> (S)-2-Acetolactate + H+ + NADPH | cytosol | 1.1.1.86 | - | -
ACOADH2: Acyl CoA dehydrogenase  isobutyryl CoA | O2 + 2 Isobutyryl-CoA -> 2 H2O + 2 2-Methylprop-2-enoyl-CoA | cytosol | 1.3.99.2 | WP_045095047.1 | -
DHAD1: Dihydroxy-acid dehydratase (2,3-dihydroxy-3-methylbutanoate) | (R)-2,3-Dihydroxy-3-methylbutanoate -> 3-Methyl-2-oxobutanoate + H2O | cytosol | 4.2.1.9 | WP_045096041.1 | -
IPPS: 2-isopropylmalate synthase | 3-Methyl-2-oxobutanoate + Acetyl-CoA + H2O -> 3-Carboxy-3-hydroxy-4-methylpentanoate + CoA + H+ | cytosol | 2.3.3.13 | WP_045095707.1 | -
IPPMIb: 2-isopropylmalate hydratase | 2-Isopropylmaleate + H2O <-> 3-Carboxy-3-hydroxy-4-methylpentanoate | cytosol | 4.2.1.33 | WP_045095706.1 or (WP_045095705.1 and WP_045095706.1) | -
VALDHr: Valine dehydrogenase | H2O + NAD+ + L-Valine <-> 3-Methyl-2-oxobutanoate + H+ + NADH + Ammonium | cytosol | 1.4.1.23, 1.4.1.9 | WP_045096578.1 | -
VALTA: Valine transaminase | 2-Oxoglutarate + L-Valine <-> 3-Methyl-2-oxobutanoate + L-Glutamate | cytosol | 2.6.1.6 | WP_084602133.1 | -
ILETA: Isoleucine transaminase | 2-Oxoglutarate + L-Isoleucine <-> (S)-3-Methyl-2-oxopentanoate + L-Glutamate | cytosol | 2.6.1.42 | WP_084602133.1 | -
LEUTAi: Leucine transaminase (irreversible) | 4-Methyl-2-oxopentanoate + L-Glutamate -> 2-Oxoglutarate + L-Leucine | cytosol | 2.6.1.67 | WP_084602133.1 | -
LLEUDr: L leucine dehydrogenase | H2O + L-Leucine + NAD+ <-> 4-Methyl-2-oxopentanoate + H+ + NADH + Ammonium | cytosol | 1.4.1.9 | WP_045096578.1 | -
IPMD: 3-isopropylmalate dehydrogenase | 3-Carboxy-2-hydroxy-4-methylpentanoate + NAD+ -> 3-Carboxy-4-methyl-2-oxopentanoate + H+ + NADH | cytosol | 1.1.1.85 | WP_045097486.1 | -
OMCDC: 2-Oxo-4-methyl-3-carboxypentanoate decarboxylation | 3-Carboxy-4-methyl-2-oxopentanoate + H+ -> 4-Methyl-2-oxopentanoate + CO2 | cytosol | 1.1.1.85 | none (spontaneous) | -
IPPMIa: 3-isopropylmalate dehydratase | 3-Carboxy-2-hydroxy-4-methylpentanoate <-> 2-Isopropylmaleate + H2O | cytosol | 4.2.1.33 | WP_045095706.1 or (WP_045095705.1 and WP_045095706.1) | -
THRD_L: L-threonine deaminase | L-Threonine -> 2-Oxobutanoate + Ammonium | cytosol | 4.3.1.19 | WP_045096069.1 | -
ACHBS: 2-aceto-2-hydroxybutanoate synthase | 2-Oxobutanoate + H+ + Pyruvate -> (S)-2-Aceto-2-hydroxybutanoate + CO2 | cytosol | 2.2.1.6 | WP_045096858.1 | -
KARA2: Ketol-acid reductoisomerase (2-Acetolactate) | (S)-2-Aceto-2-hydroxybutanoate + H+ + NADPH <-> (R)-2,3-Dihydroxy-3-methylpentanoate + NADP+ | cytosol | 1.1.1.86 | - | -
DHAD2: Dihydroxy-acid dehydratase (2,3-dihydroxy-3-methylpentanoate) | (R)-2,3-Dihydroxy-3-methylpentanoate -> (S)-3-Methyl-2-oxopentanoate + H2O | cytosol | 4.2.1.9 | WP_045096041.1 | -

Genes: WP_045096858.1, WP_045095047.1, WP_045096041.1, WP_045094507.1, WP_084602133.1, WP_045097486.1, WP_045095706.1, WP_045095705.1, WP_045095707.1, WP_045096578.1, WP_045096069.1